# BTLA
Organism: Pan troglodytes

Ligands in cell-cell communication lists:
1. TNFRSF14: listed by ConnectomeDB2025; inferred from the human pair; PMID 15568026, 15647361, 34709351
2. VTCN1: listed by ConnectomeDB2025; inferred from the human pair; PMID 12796776